Viral life cycle - HIV-1 - Drosophila virilis
KEGG pathway dvi03250
Organism: Drosophila virilis (Eukaryotes > Animals > Insects > Diptera)
Genes are placed on KEGG's reference pathway by orthology. The organism may not use every step.
Class: Genetic Information Processing > Information processing in viruses

## Interactions and regulation (reference wiring, genes placed by orthology)
- Hrs binds TSG101.
- Tnpo-SR binds Cpsf6.
- Cpsf6 binds Tnpo-SR.
- Ran/138911205 [RAN]/6632744 [RAN] binds emb.
- Cdk9 phosphorylates Nelf-A group (Nelf-A, NELF-B, TH1, Nelf-E, 6629747 [COBRA1]) and spt4/Spt5.

## Genes
- BicD (6628788): protein bicaudal D [K18739]
- Jasper (6633075): PC4 and SFRS1-interacting protein [K25057]
- dod (6635468): putative peptidyl-prolyl cis-trans isomerase dodo [K09578; EC 5.2.1.8]
- Snr1 (6631051): SWI/SNF-related matrix-associated actin-dependent regulator of chromatin subfamily B member 1 [K11648]
- Cpsf6 (6623978): cleavage and polyadenylation specificity factor subunit 6 isoform X1 [K14398]
- Tnpo-SR (6628987): transportin-3 [K15436]
- nej (6632145): histone acetyltransferase p300 isoform X1 [K04498; EC 2.3.1.48]
- Gcn5 (6622886): histone acetyltransferase KAT2A [K06062; EC 2.3.1.48]
- Cdk9 (6625491): cyclin-dependent kinase 9 [K02211; EC 2.7.11.22, 2.7.11.23]
- CycT (6623153): cyclin-T [K15188]
- ear (6630095): uncharacterized protein DDB_G0287625 [K15187]
- Nelf-A (6635202): negative elongation factor A [K15179]
- 6629747: negative elongation factor B [K15180]
- NELF-B (6634612): negative elongation factor B [K15180]
- TH1 (6631481): negative elongation factor D [K15181]
- Nelf-E (6623390): negative elongation factor E [K15182]
- spt4 (6626218): transcription elongation factor SPT4 [K15171]
- Spt5 (6627102): transcription elongation factor SPT5 [K15172]
- emb (6634149): exportin-1 [K14290]
- 138911205: uncharacterized protein [K07936]
- 6632744: GTP-binding nuclear protein Ran [K07936]
- Ran (6633268): GTP-binding nuclear protein Ran [K07936]
- Fur1 (6629820): furin-like protease 1 isoform X2 [K01349; EC 3.4.21.75]
- Hrs (6629119): hepatocyte growth factor-regulated tyrosine kinase substrate isoform X1 [K12182]
- TSG101 (6622623): tumor susceptibility gene 101 protein [K12183]
- Vps20 (6625594): charged multivesicular body protein 6-A [K12195]
- 116650853: charged multivesicular body protein 4 [K12194]
- shrb (6635980): charged multivesicular body protein 4 [K12194]
- ALiX (6633215): programmed cell death 6-interacting protein [K12200]
- Vps4 (6633690): vacuolar protein sorting-associated protein 4 [K12196]
